Organism: Magnolia biondii
Source: MapMan bin assignment (PLAZA 5.0)

Component NQO1 (1):
MBI11_g06772_MAGBIO

Component NQO2 (1):
MBI11_g38515_MAGBIO

Component NQO3 (1):
MBI19_g09384_MAGBIO

MapMan bin: Cellular respiration > oxidative phosphorylation > NADH dehydrogenase complex > module N (electron input)
Identifier: 2.4.1.1
Parent bin: Cellular respiration > oxidative phosphorylation > NADH dehydrogenase complex
Child terms with annotated genes: Cellular respiration > oxidative phosphorylation > NADH dehydrogenase complex > module N (electron input) > component NQO1 (1); Cellular respiration > oxidative phosphorylation > NADH dehydrogenase complex > module N (electron input) > component NQO2 (1); Cellular respiration > oxidative phosphorylation > NADH dehydrogenase complex > module N (electron input) > component NQO3 (1)
